# SCAMP2
Organism: Homo sapiens
Evidence: text mining, prediction, high-throughput screens or automatic expansion of pathway diagrams; not curated as such by hand
Identifier: O15127
Protein name: Secretory carrier-associated membrane protein 2

Text-mined or predicted regulation:
Transcription factors without a cited paper, each regulates transcription of SCAMP2: BATF [ENCODE-proximal]; CTCF, E2F1, ETS1, GATA2, HNF4A, SOX2, TAL1, TFAP2C, ZNF263 [PAZAR, DoRothEA confidence D]; EGR1, FOS, STAT1 [HOCOMOCO, PAZAR, DoRothEA confidence C]; SPI1 [ARACNe-GTEx, PAZAR, DoRothEA confidence D]